Diterpenoid biosynthesis - Asparagus officinalis (garden asparagus)
KEGG pathway aof00904
Organism: Asparagus officinalis (garden asparagus) (Eukaryotes > Plants > Monocots > Asparagus family)
Derived from the reference map by orthology, which does not show that the pathway is active here.
Class: Metabolism > Metabolism of terpenoids and polyketides

Gibberellin A12 biosynthesis, plants, GAPP => GA12 (module M00927, complete in this genome)
1) Geranylgeranyl diphosphate <=> ent-Copalyl diphosphate (R02068, EC 5.5.1.13). Catalysed by ent-copalyl diphosphate synthase: 109832398.
2) ent-Copalyl diphosphate => ent-Kaurene. ent-Copalyl diphosphate <=> ent-Kaurene + Diphosphate (R05092, EC 4.2.3.19). Catalysed by ent-kaurene synthase: 109851541.
3) ent-Kaurene => Kaur-16-en-18-ol. ent-Kaurene + [Reduced NADPH---hemoprotein reductase] + Oxygen <=> Kaur-16-en-18-ol + [Oxidized NADPH---hemoprotein reductase] + H2O (R06291, EC 1.14.14.86). Catalysed by ent-kaurene oxidase: 109822294.
4) Kaur-16-en-18-ol => Kaur-16-en-18-al. Kaur-16-en-18-ol + [Reduced NADPH---hemoprotein reductase] + Oxygen <=> Kaur-16-en-18-al + [Oxidized NADPH---hemoprotein reductase] + 2 H2O (R06292, EC 1.14.14.86). Catalysed by ent-kaurene oxidase: 109822294.
5) Kaur-16-en-18-al => Kaur-16-en-18-oic acid. Kaur-16-en-18-al + [Reduced NADPH---hemoprotein reductase] + Oxygen <=> Kaur-16-en-18-oic acid + [Oxidized NADPH---hemoprotein reductase] + H2O (R06293, EC 1.14.14.86). Catalysed by ent-kaurene oxidase: 109822294.
6) Kaur-16-en-18-oic acid => ent-7alpha-Hydroxykaur-16-en-19-oic acid. Kaur-16-en-18-oic acid + [Reduced NADPH---hemoprotein reductase] + Oxygen <=> ent-7alpha-Hydroxykaur-16-en-19-oic acid + [Oxidized NADPH---hemoprotein reductase] + H2O (R06294, EC 1.14.14.107). Catalysed by ent-kaurenoic acid monooxygenase: 109822330.
7) ent-7alpha-Hydroxykaur-16-en-19-oic acid => Gibberellin A12 aldehyde. ent-7alpha-Hydroxykaur-16-en-19-oic acid + [Reduced NADPH---hemoprotein reductase] + Oxygen <=> Gibberellin A12 aldehyde + [Oxidized NADPH---hemoprotein reductase] + 2 H2O (R06295, EC 1.14.14.107). Catalysed by ent-kaurenoic acid monooxygenase: 109822330.
8) Gibberellin A12 aldehyde => Gibberellin A12. Gibberellin A12 aldehyde + [Reduced NADPH---hemoprotein reductase] + Oxygen <=> Gibberellin A12 + [Oxidized NADPH---hemoprotein reductase] + H2O (R06297, EC 1.14.14.107). Catalysed by ent-kaurenoic acid monooxygenase: 109822330.

Gibberellin A4/A1 biosynthesis, plants, GA12/GA53 => GA4/GA1 (module M00928, complete in this genome)
1) Gibberellin A12 => Gibberellin A15 open lactone. Gibberellin A12 + 2-Oxoglutarate + Oxygen <=> Gibberellin A15 open lactone + Succinate + CO2 (R06322, EC 1.14.11.12). Catalysed by gibberellin-44 dioxygenase: 109832164, 109833508, 109837768, 109837967.
2) Gibberellin A15 open lactone => Gibberellin A24. Gibberellin A15 open lactone + 2-Oxoglutarate + Oxygen <=> Gibberellin A24 + Succinate + CO2 + H2O (R06323, EC 1.14.11.12). Catalysed by gibberellin-44 dioxygenase: 109832164, 109833508, 109837768, 109837967.
3) Gibberellin A24 => Gibberellin A9. Gibberellin A24 <=> Gibberellin A9 + CO2 (R06326, EC 1.14.11.12). Catalysed by gibberellin-44 dioxygenase: 109832164, 109833508, 109837768, 109837967.
4) Gibberellin A9 => Gibberellin A4. Gibberellin A9 + 2-Oxoglutarate + Oxygen <=> Gibberellin A4 + Succinate + CO2 (R06336, EC 1.14.11.15). Catalysed by gibberellin 3beta-dioxygenase: 109835859, 109820876.
5) New starting compound: Gibberellin A53 => Gibberellin A44 diacid. Gibberellin A53 + 2-Oxoglutarate + Oxygen <=> Gibberellin A44 diacid + Succinate + CO2 (R05097, EC 1.14.11.12). Catalysed by gibberellin-44 dioxygenase: 109832164, 109833508, 109837768, 109837967.
6) Gibberellin A44 diacid => Gibberellin A19. Gibberellin A44 diacid + 2-Oxoglutarate + Oxygen <=> Gibberellin A19 + Succinate + CO2 + H2O (R03806, EC 1.14.11.12). Catalysed by gibberellin-44 dioxygenase: 109832164, 109833508, 109837768, 109837967.
7) Gibberellin A19 => Gibberellin A20. Gibberellin A19 + 2 2-Oxoglutarate + 2 Oxygen <=> Gibberellin A20 + 3 CO2 + 2 Succinate + H2O (R03807, EC 1.14.11.12). Catalysed by gibberellin-44 dioxygenase: 109832164, 109833508, 109837768, 109837967.
8) Gibberellin A20 => Gibberellin A1. Gibberellin A20 + 2-Oxoglutarate + Oxygen <=> Gibberellin A1 + Succinate + CO2 (R03009, EC 1.14.11.15). Catalysed by gibberellin 3beta-dioxygenase: 109835859, 109820876.

Further reactions
ent-7alpha-Hydroxykaur-16-en-19-oic acid => 6beta,7beta-Dihydroxykaurenoic acid. ent-7alpha-Hydroxykaur-16-en-19-oic acid + [Reduced NADPH---hemoprotein reductase] + Oxygen <=> 6beta,7beta-Dihydroxykaurenoic acid + [Oxidized NADPH---hemoprotein reductase] + H2O (R06296, EC 1.14.14.107). Catalysed by ent-kaurenoic acid monooxygenase: 109822330.
Gibberellin A4 => Gibberellin A34. Gibberellin A4 + 2-Oxoglutarate + Oxygen <=> Gibberellin A34 + Succinate + CO2 (R06338, EC 1.14.11.13). Catalysed by gibberellin 2beta-dioxygenase: 109842967, 109827520, 109831455, 109832591, 109823202, 109850884, 109844081, 109833327.
Gibberellin A34 <=> Gibberellin A34-catabolite (R06342, EC 1.14.11.13). Catalysed by gibberellin 2beta-dioxygenase: 109842967, 109827520, 109831455, 109832591, 109823202, 109850884, 109844081, 109833327.
Gibberellin A1 => Gibberellin A8. Gibberellin A1 + 2-Oxoglutarate + Oxygen <=> Gibberellin A8 + Succinate + CO2 (R03008, EC 1.14.11.13). Catalysed by gibberellin 2beta-dioxygenase: 109842967, 109827520, 109831455, 109832591, 109823202, 109850884, 109844081, 109833327.
Gibberellin A8 <=> Gibberellin A8-catabolite (R06345, EC 1.14.11.13). Catalysed by gibberellin 2beta-dioxygenase: 109842967, 109827520, 109831455, 109832591, 109823202, 109850884, 109844081, 109833327.
Gibberellin A12 <=> Gibberellin A53 (R06329). Catalysed by gibberellin 13-oxidase: 109849910, 109850611, 109849720.
Gibberellin A20 => Gibberellin A29. Gibberellin A20 + 2-Oxoglutarate + Oxygen <=> Gibberellin A29 + Succinate + CO2 (R03809, EC 1.14.11.13). Catalysed by gibberellin 2beta-dioxygenase: 109842967, 109827520, 109831455, 109832591, 109823202, 109850884, 109844081, 109833327.
Gibberellin A29 <=> Gibberellin A29-catabolite (R06344, EC 1.14.11.13). Catalysed by gibberellin 2beta-dioxygenase: 109842967, 109827520, 109831455, 109832591, 109823202, 109850884, 109844081, 109833327.
Gibberellin A9 => Gibberellin A51. Gibberellin A9 + 2-Oxoglutarate + Oxygen <=> Gibberellin A51 + Succinate + CO2 (R06337, EC 1.14.11.13). Catalysed by gibberellin 2beta-dioxygenase: 109842967, 109827520, 109831455, 109832591, 109823202, 109850884, 109844081, 109833327.
Gibberellin A51 <=> Gibberellin A51-catabolite (R06343, EC 1.14.11.13). Catalysed by gibberellin 2beta-dioxygenase: 109842967, 109827520, 109831455, 109832591, 109823202, 109850884, 109844081, 109833327.

Compounds on the reference map, across all species
Geranylgeranyl diphosphate; Gibberellin A1; Casbene; Gibberellin A3; Gibberellin A19; Gibberellin A20; Gibberellin A8; Pimaradiene; Abietate; Aphidicolin; ent-Copalyl diphosphate; ent-Kaurene; Aconitine; Veatchine; Gibberellin A12 aldehyde; Gibberellin A53; Gibberellin A44 diacid; Gibberellin A29; Paclitaxel; Ginkgolide A; Ferruginol; Geranylgeraniol; Isopimaric acid; Pisiferic acid; Sclareol; Stevioside; 10-Deacetylbaccatin III; Gibberellin A14 aldehyde; Gibberellin A51-catabolite; Gibberellin A29-catabolite; Gibberellin A12; Gibberellin A14; Gibberellin A37 open lactone; Gibberellin A15 open lactone; Gibberellin A24; Gibberellin A36; Gibberellin A9; Gibberellin A4; Gibberellin A51; 2,3-Dehydro-gibberellin A9; Gibberellin A7; Gibberellin A34; Gibberellin A34-catabolite; Gibberellin A8-catabolite; Gibberellin A5; Kaur-16-en-18-ol; Kaur-16-en-18-al; Kaur-16-en-18-oic acid; ent-7alpha-Hydroxykaur-16-en-19-oic acid; 6beta,7beta-Dihydroxykaurenoic acid; (+)-Sandaracopimaradiene; (-)-Abietadiene; Levopimaradiene; Neoabietadiene; Palustradiene; Abietinol; Levopimarinol; Neoabietinol; Neoabietal; Levopimarinal; Abietal; Levopimaric acid; Neoabietic acid; Aphidicolan-16beta-ol; Cembrene; Taxa-4(5),11(12)-diene; Taxa-4(20),11(12)-dien-5alpha-ol; Taxa-4(20),11(12)-dien-5alpha-yl acetate; Taxa-4(20),11(12)-dien-5alpha,13alpha-diol; Taxa-4(20),11(12)-dien-5alpha-acetoxy-10beta-ol; 10-Deacetyl-2-debenzoylbaccatin III; Baccatin III; Copalyl diphosphate; 9alpha-Copalyl diphosphate; Gibberellin A53 aldehyde; Palustric acid; Plaunotol; 3'-N-Debenzoyl-2'-deoxytaxol; 3'-N-Debenzoyltaxol; Momilactone A; 3beta-Hydroxy-9beta-pimara-7,15-diene-19,6beta-olide; Isopimara-7,15-diene; Palustradienol; Palustradienal; Isopimaradienol; Isopimaradienal; Stemar-13-ene; Stemod-13(17)-ene; 9beta-Pimara-7,15-diene; ent-Cassa-12,15-diene; ent-Pimara-8(14),15-diene; Fusicocca-2,10(14)-diene; Phyllocladan-16alpha-ol; ent-Isokaurene; ent-2alpha-Hydroxyisokaurene; 9beta-Pimara-7,15-dien-19-oate; ent-11beta-Hydroxycassa-12,15-diene; 10beta,14beta-Dihydroxytaxa-4(20),11-dien-5alpha-yl acetate; (13E)-Labda-7,13-dien-15-ol; (12E)-9alpha-Labda-8(17),12,14-triene; syn-Stemoden-19-oate; Copal-8-ol diphosphate; cis-Abienol; (E,E)-Geranyllinalool; (E,E)-4,8,12-Trimethyltrideca-1,3,7,11-tetraene; Miltiradiene; Abieta-8,11,13-triene; ent-Sandaracopimaradien-3beta-ol; Oryzalexin E; Oryzalexin D; ent-8alpha-Hydroxylabd-13-en-15-yl diphosphate; Nezukol; ent-13-epi-Manoyl oxide; (-)-Kolavenyl diphosphate; 11-Hydroxyferruginol; Carnosic acid; Salviol; Sugiol; 11-Hydroxysugiol; 11,20-Dihydroxysugiol; 9beta-Pimara-7,15-diene-3beta-ol; ent-3beta-Hydroxycassa-12,15-dien-2-one; 11,20-Dihydroxyferruginol; ent-2alpha,3alpha-Dihydroxyisokaurene

Modules complete in this genome
Gibberellin A12 biosynthesis, plants, GAPP => GA12 (M00927)
Gibberellin A4/A1 biosynthesis, plants, GA12/GA53 => GA4/GA1 (M00928)

Related pathways
Terpenoid backbone biosynthesis
